Organism: Cocleimonas flava. Proteins placed by automatic annotation (unreviewed entries).

Other members. Genes: lspA (EV695_3638, A0A4R1ER24)

Pathway: lipoprotein biosynthesis (signal peptide cleavage) (protein modification) in Cocleimonas flava.
